# Peptidoglycan biosynthesis - Owariibacterium komagatae
KEGG pathway oko00550
Organism: Owariibacterium komagatae (Prokaryotes > Bacteria > Clostridia > Owariibacterium)
The steps and any description are KEGG's general ones. This genome's genes are matched to them by orthology.
Only part of this genome's gene assignments is listed here.
Class: Metabolism > Glycan biosynthesis and metabolism

Reactions
  UDP-N-acetyl-3-(1-carboxyvinyl)-D-glucosamine => UDP-N-acetylmuramate. UDP-N-acetylmuramate + NAD+ <=> UDP-N-acetyl-3-(1-carboxyvinyl)-D-glucosamine + NADH + H+ (R03191, EC 1.3.1.98). Catalysed by UDP-N-acetylmuramate dehydrogenase: murB (Ruko_03410).
  UDP-N-acetylmuramate => UDP-N-acetylmuramoyl-L-alanine. ATP + UDP-N-acetylmuramate + L-Alanine <=> ADP + Orthophosphate + UDP-N-acetylmuramoyl-L-alanine (R03193, EC 6.3.2.8). Catalysed by UDP-N-acetylmuramate--alanine ligase: murC (Ruko_06400).
  UDP-N-acetylmuramoyl-L-alanine => UDP-N-acetylmuramoyl-L-alanyl-D-glutamate. ATP + UDP-N-acetylmuramoyl-L-alanine + D-Glutamate <=> ADP + Orthophosphate + UDP-N-acetylmuramoyl-L-alanyl-D-glutamate (R02783, EC 6.3.2.9). Catalysed by UDP-N-acetylmuramoylalanine--D-glutamate ligase: murD (Ruko_33960).
  UDPMurNAc(oyl-L-Ala-D-gamma-Glu-L-Lys-D-Ala-D-Ala) + di-trans,poly-cis-Undecaprenyl phosphate => MurAc(oyl-L-Ala-D-gamma-Glu-L-Lys-D-Ala-D-Ala)-diphospho-undecaprenol. UDPMurNAc(oyl-L-Ala-D-gamma-Glu-L-Lys-D-Ala-D-Ala) + di-trans,poly-cis-Undecaprenyl phosphate <=> UMP + MurAc(oyl-L-Ala-D-gamma-Glu-L-Lys-D-Ala-D-Ala)-diphospho-undecaprenol (R05629, EC 2.7.8.13). Catalysed by phospho-N-acetylmuramoyl-pentapeptide-transferase: mraY (Ruko_05380).
  MurAc(oyl-L-Ala-D-gamma-Glu-L-Lys-D-Ala-D-Ala)-diphospho-undecaprenol => Undecaprenyl-diphospho-N-acetylmuramoyl-(N-acetylglucosamine)-L-alanyl-gamma-D-glutamyl-L-lysyl-D-alanyl-D-alanine. MurAc(oyl-L-Ala-D-gamma-Glu-L-Lys-D-Ala-D-Ala)-diphospho-undecaprenol + UDP-N-acetyl-alpha-D-glucosamine <=> Undecaprenyl-diphospho-N-acetylmuramoyl-(N-acetylglucosamine)-L-alanyl-gamma-D-glutamyl-L-lysyl-D-alanyl-D-alanine + UDP (R05662, EC 2.4.1.227). Catalysed by UDP-N-acetylglucosamine--N-acetylmuramyl-(pentapeptide) pyrophosphoryl-undecaprenol N-acetylglucosamine transferase: murG (Ruko_05360).
  UDP-N-acetylmuramoyl-L-alanyl-D-glutamyl-6-carboxy-L-lysyl-D-alanyl-D-alanine + di-trans,poly-cis-Undecaprenyl phosphate => Undecaprenyl-diphospho-N-acetylmuramoyl-L-alanyl-D-glutamyl-meso-2,6-diaminopimeloyl-D-alanyl-D-alanine. UDP-N-acetylmuramoyl-L-alanyl-D-glutamyl-6-carboxy-L-lysyl-D-alanyl-D-alanine + di-trans,poly-cis-Undecaprenyl phosphate <=> UMP + Undecaprenyl-diphospho-N-acetylmuramoyl-L-alanyl-D-glutamyl-meso-2,6-diaminopimeloyl-D-alanyl-D-alanine (R05630, EC 2.7.8.13). Catalysed by phospho-N-acetylmuramoyl-pentapeptide-transferase: mraY.
  Undecaprenyl-diphospho-N-acetylmuramoyl-L-alanyl-D-glutamyl-meso-2,6-diaminopimeloyl-D-alanyl-D-alanine => Undecaprenyl-diphospho-N-acetylmuramoyl-(N-acetylglucosamine)-L-alanyl-D-glutamyl-meso-2,6-diaminopimeloyl-D-alanyl-D-alanine. Undecaprenyl-diphospho-N-acetylmuramoyl-L-alanyl-D-glutamyl-meso-2,6-diaminopimeloyl-D-alanyl-D-alanine + UDP-N-acetyl-alpha-D-glucosamine <=> Undecaprenyl-diphospho-N-acetylmuramoyl-(N-acetylglucosamine)-L-alanyl-D-glutamyl-meso-2,6-diaminopimeloyl-D-alanyl-D-alanine + UDP (R05032, EC 2.4.1.227). Catalysed by UDP-N-acetylglucosamine--N-acetylmuramyl-(pentapeptide) pyrophosphoryl-undecaprenol N-acetylglucosamine transferase: murG.
  UDP-N-acetyl-3-(1-carboxyvinyl)-D-glucosamine => UDP-N-acetylmuramate. UDP-N-acetylmuramate + NADP+ <=> UDP-N-acetyl-3-(1-carboxyvinyl)-D-glucosamine + NADPH + H+ (R03192, EC 1.3.1.98). Catalysed by UDP-N-acetylmuramate dehydrogenase: murB.
  D-Alanine <=> D-Alanyl-D-alanine. ATP + 2 D-Alanine <=> ADP + Orthophosphate + D-Alanyl-D-alanine (R01150, EC 6.3.2.4). Catalysed by D-alanine-D-alanine ligase: Ruko_27880.

Other genes on the map
  ftsW (Ruko_05370): peptidoglycan glycosyltransferase [K03588; EC 2.4.99.28]
  Ruko_17890: M15 family metallopeptidase [K07260; EC 3.4.17.14]
  Ruko_05410: stage V sporulation protein D [K08384]
